L-arginine degradation via ADI pathway in Pseudomonas wadenswilerensis

Class: Amino-acid degradation. Proteins placed by automatic annotation (unreviewed entries).

Sub-pathway: carbamoyl phosphate from L-arginine
Step 1 of 2: arginine deiminase (EC 3.5.3.6). Genes: arcA (CCOS864_04526, A0A380T6F0)
  L-arginine + H2O = L-citrulline + NH4(+) [RHEA:19597]
